Pathway: Fructose and mannose metabolism - Neobacillus niacini
KEGG pathway nna00051
Organism: Neobacillus niacini (Prokaryotes > Bacteria > Bacilli > Neobacillus)
The steps and any description are KEGG's general ones. This genome's genes are matched to them by orthology.
Only part of this genome's gene assignments is listed here.
Class: Metabolism > Carbohydrate metabolism

Reactions:
D-Fructose 6-phosphate => D-Fructose 1,6-bisphosphate. ATP + D-Fructose 6-phosphate <=> ADP + D-Fructose 1,6-bisphosphate (R00756, EC 2.7.1.11). Catalysed by 6-phosphofructokinase 1: pfkA (ACN6MT_11585).
D-Fructose 1,6-bisphosphate => D-Fructose 6-phosphate. D-Fructose 1,6-bisphosphate + H2O <=> D-Fructose 6-phosphate + Orthophosphate (R00762, EC 3.1.3.11). Catalysed by fructose-1,6-bisphosphatase II: glpX (ACN6MT_05095); fructose-1,6-bisphosphatase III: fbp (ACN6MT_24255).
D-Glyceraldehyde 3-phosphate <=> Glycerone phosphate (R01015, EC 5.3.1.1). Catalysed by triosephosphate isomerase (TIM): tpiA (ACN6MT_09575).
D-Fructose 1-phosphate => D-Fructose 1,6-bisphosphate. ATP + D-Fructose 1-phosphate <=> ADP + D-Fructose 1,6-bisphosphate (R13203, EC 2.7.1.56). Catalysed by 1-phosphofructokinase: pfkB (ACN6MT_00185).
D-Fructose => D-Fructose 1-phosphate. Protein N(pi)-phospho-L-histidine + D-Fructose <=> Protein histidine + D-Fructose 1-phosphate (R03232, EC 2.7.1.202). Catalysed by fructose PTS system EIIBC or EIIC component: ACN6MT_00190.
L-Rhamnulose => L-Rhamnulose 1-phosphate. ATP + L-Rhamnulose <=> ADP + L-Rhamnulose 1-phosphate (R03014, EC 2.7.1.5). Catalysed by rhamnulokinase: rhaB (ACN6MT_22435).
L-Rhamnulose 1-phosphate => (S)-Lactaldehyde + Glycerone phosphate. L-Rhamnulose 1-phosphate <=> Glycerone phosphate + (S)-Lactaldehyde (R02263, EC 4.1.2.19). Catalysed by rhamnulose-1-phosphate aldolase: rhaD (ACN6MT_22405).
alpha-D-Glucose <=> D-Fructose (R00878, EC 5.3.1.5). Catalysed by xylose isomerase: xylA (ACN6MT_03955).
D-Allose 6-phosphate <=> D-Allulose 6-phosphate (R09030, EC 5.3.1.6). Catalysed by ribose 5-phosphate isomerase B: rpiB (ACN6MT_05165), rpiB (ACN6MT_19330).
alpha-L-Fucopyranose <=> beta-L-Fucopyranose (R10764, EC 5.1.3.29). Catalysed by L-fucose mutarotase: fucU (ACN6MT_08470).
